Pathway: Vancomycin resistance - Alteromonas stellipolaris R10SW13
KEGG pathway aaw01502
Organism: Alteromonas stellipolaris R10SW13 (Prokaryotes > Bacteria > other Gammaproteobacteria > Alteromonas)
Genes are placed on KEGG's reference pathway by orthology. The organism may not use every step.
Class: Human Diseases > Drug resistance: antimicrobial

## Genes
- AVL56_15275: D-alanine--D-alanine ligase [K01921; EC 6.3.2.4]
- AVL56_02445: alanine racemase [K01775; EC 5.1.1.1]
- murF (AVL56_15305): UDP-N-acetylmuramoyl-tripeptide--D-alanyl-D-alanine ligase [K01929; EC 6.3.2.10]
- AVL56_15300: phospho-N-acetylmuramoyl-pentapeptide-transferase [K01000; EC 2.7.8.13]
- murG (AVL56_15285): UDP-N-acetylglucosamine--N-acetylmuramyl-(pentapeptide) pyrophosphoryl-undecaprenol N-acetylglucosamine transferase [K02563; EC 2.4.1.227]
